Glycerol degradation via glycerol kinase pathway in Trichococcus palustris

Class: Polyol metabolism. Proteins placed by automatic annotation (unreviewed entries).

Sub-pathway: sn-glycerol 3-phosphate from glycerol
Step 1 of 1: glycerol kinase (EC 2.7.1.30). Genes: glpK (Tpal_1414, A0A143YII8)
  glycerol + ATP = sn-glycerol 3-phosphate + ADP + H(+) [RHEA:21644]
